Pathway: RNA degradation - Pseudoalteromonas maricaloris DSM 15914
KEGG pathway pmaz03018
Organism: Pseudoalteromonas maricaloris DSM 15914 (Prokaryotes > Bacteria > other Gammaproteobacteria > Pseudoalteromonas)
Derived from the reference map by orthology, which does not show that the pathway is active here.
Class: Genetic Information Processing > Folding, sorting and degradation

Genes:
rppH (R5H13_06085): RNA pyrophosphohydrolase [K08311; EC 3.6.1.-]
rne (R5H13_10865): ribonuclease E [K08300; EC 3.1.26.12]
rhlB (R5H13_00510): ATP-dependent RNA helicase RhlB [K03732; EC 5.6.2.7]
eno (R5H13_06070): phosphopyruvate hydratase [K01689; EC 4.2.1.11]
pnp (R5H13_05205): polyribonucleotide nucleotidyltransferase [K00962; EC 2.7.7.8]
R5H13_04615: DEAD/DEAH box helicase [K11927; EC 5.6.2.7]
R5H13_11080: DEAD/DEAH box helicase [K11927; EC 5.6.2.7]
R5H13_20465: DEAD/DEAH box helicase [K11927; EC 5.6.2.7]
rnr (R5H13_02345): ribonuclease R [K12573; EC 3.1.13.1]
R5H13_13145: DEAD/DEAH box helicase [K05592; EC 5.6.2.7]
recQ (R5H13_15870): DNA helicase RecQ [K03654; EC 5.6.2.4]
R5H13_21400: RecQ family ATP-dependent DNA helicase [K03654; EC 5.6.2.4]
rho (R5H13_00500): transcription termination factor Rho [K03628]
R5H13_14930: ATP-dependent 6-phosphofructokinase [K00850; EC 2.7.1.11]
dnaK (R5H13_20380): molecular chaperone DnaK [K04043]
groL (R5H13_02280): chaperonin GroEL [K04077; EC 5.6.1.7]
hfq (R5H13_03295): RNA chaperone Hfq [K03666]
ppk1 (R5H13_16350): polyphosphate kinase 1 [K00937; EC 2.7.4.1]
pcnB (R5H13_15710): polynucleotide adenylyltransferase PcnB [K00970; EC 2.7.7.19]
